AGORA2 Bacillus timonensis 10403023: Phenylalanine metabolism
Organism: Bacillus timonensis 10403023
13 reactions and 12 genes.

reaction | equation | compartment | EC | gene rule | PMID
L-Arogenate hydro-lyase | L-Arogenate + H+ → CO2 + H2O + L-phenylalanine | cytosol | 4.2.1.51 | g.23344.CDS.1182 | -
Phenylalanine Transaminase | 2-Oxoglutarate + L-phenylalanine ⇌ L-glutamate + keto-phenylpyruvate | cytosol | 2.6.1.1, 2.6.1.42, 2.6.1.5, 2.6.1.57, 2.6.1.58, 2.6.1.9 | g.23344.CDS.4236 and g.23344.CDS.4236 | -
3-deoxy-D-arabino-heptulosonate 7-phosphate synthetase | D-Erythrose 4-phosphate + H2O + Phosphoenolpyruvate → 2-Dehydro-3-deoxy-D-arabino-heptonate 7-phosphate + phosphate | cytosol | 4.1.2.15 | g.23344.CDS.3084 and unknown genes | -
3-dehydroquinate synthase | 2-Dehydro-3-deoxy-D-arabino-heptonate 7-phosphate → 3-Dehydroquinate + phosphate | cytosol | 4.2.3.4 | g.23344.CDS.4639 | -
3-dehydroquinate dehydratase, irreversible | 3-Dehydroquinate → 3-Dehydroshikimate + H2O | cytosol | 4.2.1.10 | g.23344.CDS.4184 | -
shikimate dehydrogenase | 3-Dehydroshikimate + H+ + NADPH ⇌ NADP+ + Shikimate | cytosol | 1.1.1.25 | g.23344.CDS.3279 | -
shikimate kinase | ATP + Shikimate → ADP + H+ + Shikimate 5-phosphate | cytosol | 2.7.1.71 | g.23344.CDS.3095 | -
3-phosphoshikimate 1-carboxyvinyltransferase | Phosphoenolpyruvate + Shikimate 5-phosphate ⇌ 5-O-(1-Carboxyvinyl)-3-phosphoshikimate + phosphate | cytosol | 2.5.1.19 | - | -
chorismate synthase | 5-O-(1-Carboxyvinyl)-3-phosphoshikimate → chorismate + phosphate | cytosol | 4.2.3.5 | g.23344.CDS.4351 | -
chorismate mutase | chorismate → Prephenate | cytosol | 5.4.99.5 | g.23344.CDS.4629 or g.23344.CDS.3770 | -
L-arogenate:2-oxoglutarate aminotransferase | L-Arogenate + Oxaloacetate ⇌ L-aspartate + Prephenate | cytosol | 2.6.1.57 | g.23344.CDS.4236 | -
prephenate dehydratase | H+ + Prephenate → CO2 + H2O + keto-phenylpyruvate | cytosol | 4.2.1.51 | g.23344.CDS.3603 or g.23344.CDS.1182 | -
Phenylacetaldehyde:NAD+ Oxidoreductase Phenylalanine Metabolism Styrene Degradation | H2O + NAD+ + phenylacetaldehyde → 2 H+ + NADH + phenylacetate | cytosol | 1.2.1.5 | g.23344.CDS.2954 | -